Organism: Cellulophaga lytica DSM 7489. Proteins placed by automatic annotation (unreviewed entries).

Sub-pathway: L-tryptophan from chorismate
Step 2 of 5: anthranilate phosphoribosyltransferase (EC 2.4.2.18). Genes: trpD (Celly_0546, F0RA52)
  N-(5-phospho-beta-D-ribosyl)anthranilate + diphosphate = 5-phospho-alpha-D-ribose 1-diphosphate + anthranilate [RHEA:11768]
Step 3 of 5: phosphoribosylanthranilate isomerase (EC 5.3.1.24). Genes: trpF (Celly_0548, F0RA54)
  N-(5-phospho-beta-D-ribosyl)anthranilate = 1-(2-carboxyphenylamino)-1-deoxy-D-ribulose 5-phosphate [RHEA:21540]
Step 4 of 5: indole-3-glycerol-phosphate synthase (EC 4.1.1.48). Genes: trpC (Celly_0547, F0RA53)
  1-(2-carboxyphenylamino)-1-deoxy-D-ribulose 5-phosphate + H(+) = (1S,2R)-1-C-(indol-3-yl)glycerol 3-phosphate + CO2 + H2O [RHEA:23476]
Step 5 of 5: tryptophan synthase (EC 4.2.1.20). Genes: trpB (Celly_0549, F0RA55), trpA (Celly_0550, F0RA56)
  (1S,2R)-1-C-(indol-3-yl)glycerol 3-phosphate + L-serine = D-glyceraldehyde 3-phosphate + L-tryptophan + H2O [RHEA:10532]

Pathway: L-tryptophan biosynthesis (amino-acid biosynthesis) in Cellulophaga lytica DSM 7489.
